Pyridoxal 5'-phosphate biosynthesis in Sanguibacter antarcticus

Class: Cofactor biosynthesis. Proteins placed by automatic annotation (unreviewed entries).

Member: pyridoxal 5'-phosphate synthase (glutamine hydrolyzing) (EC 4.3.3.6). Genes: pdxS (ATL42_0922, A0A2A9E494)
  aldehydo-D-ribose 5-phosphate + D-glyceraldehyde 3-phosphate + L-glutamine = pyridoxal 5'-phosphate + L-glutamate + phosphate + 3 H2O + H(+) [RHEA:31507]
Member: pyridoxal 5'-phosphate synthase (glutamine hydrolyzing) (EC 4.3.3.6); glutaminase (EC 3.5.1.2). Genes: pdxT (ATL42_0924, A0A2A9E2J0)
  aldehydo-D-ribose 5-phosphate + D-glyceraldehyde 3-phosphate + L-glutamine = pyridoxal 5'-phosphate + L-glutamate + phosphate + 3 H2O + H(+) [RHEA:31507]
  L-glutamine + H2O = L-glutamate + NH4(+) [RHEA:15889]
